Organism: Tsukamurella sputi. Proteins placed by automatic annotation (unreviewed entries).

Sub-pathway: UDP from UMP (UMPK route)
Step 1 of 1: UMP kinase (EC 2.7.4.22). Genes: pyrH (FK268_08295, A0A5C5RQ98)
  UMP + ATP = UDP + ADP [RHEA:24400]

Sub-pathway: CTP from UDP
Step 2 of 2: CTP synthase (glutamine hydrolyzing) (EC 6.3.4.2). Genes: pyrG (FK268_21560, A0A5C5RH93)
  UTP + L-glutamine + ATP + H2O = CTP + L-glutamate + ADP + phosphate + 2 H(+) [RHEA:26426]
  UTP + NH4(+) + ATP = CTP + ADP + phosphate + 2 H(+) [RHEA:16597]
  L-glutamine + H2O = L-glutamate + NH4(+) [RHEA:15889]

Pathway: CTP biosynthesis via de novo pathway (pyrimidine metabolism) in Tsukamurella sputi.
